A KEGG organism pathway
Organism: Phaeobacter inhibens DSM 17395 (Prokaryotes > Bacteria > Alphaproteobacteria > Phaeobacter)
Derived from the reference map by orthology, which does not show that the pathway is active here.

Reactions:
- Homogentisate => 4-Maleylacetoacetate. Homogentisate + Oxygen <=> 4-Maleylacetoacetate (R02519, EC 1.13.11.5). Catalysed by homogentisate 1,2-dioxygenase: hmgA (PGA1_c00440).
- 4-Maleylacetoacetate <=> 4-Fumarylacetoacetate (R03181, EC 5.2.1.2). Catalysed by maleylacetoacetate isomerase: PGA1_c00380.
- 4-Fumarylacetoacetate => Fumarate + Acetoacetate. Acetoacetate + Fumarate <=> 4-Fumarylacetoacetate + H2O (R01364, EC 3.7.1.2). Catalysed by fumarylacetoacetase: fah (PGA1_c00430).
- Acrylonitrile => Acrylamide. Acrylamide <=> Acrylonitrile + H2O (R05379, EC 4.2.1.84). Catalysed by nitrile hydratase subunit alpha: nthA (PGA1_c23880); nitrile hydratase subunit beta: nthB (PGA1_c23870).
- Acrylamide => Acrylic acid. Acrylic acid + Ammonia <=> Acrylamide + H2O (R05551, EC 3.5.1.4). Catalysed by amidase: PGA1_c11890, PGA1_c20260, PGA1_c25470.
- Phenylacetonitrile => 2-Phenylacetamide. Phenylacetonitrile + H2O <=> 2-Phenylacetamide (R07854, EC 4.2.1.84). Catalysed by nitrile hydratase subunit alpha: nthA; nitrile hydratase subunit beta: nthB.
- 2-Phenylacetamide => Phenylacetic acid. 2-Phenylacetamide + H2O <=> Phenylacetic acid + Ammonia (R02540, EC 3.5.1.4). Catalysed by amidase: PGA1_c11890, PGA1_c20260, PGA1_c25470.

The pathway described above: Styrene degradation - Phaeobacter inhibens DSM 17395
KEGG pathway pga00643
Class: Metabolism > Xenobiotics biodegradation and metabolism
